One subsystem of Gut microbiome atlas model msp_0509, a genome-scale metabolic model of Evtepia gabavorus (metagenomic species pangenome msp_0509): 7 reactions.
The model file names no subsystems; reactions are grouped by the subsystem or pathway that their identifiers have in BiGG, VMH, KEGG or MetaCyc, so a group may be only a fragment of its pathway.

- ATP + Pyridoxal -> ADP + Pyridoxal phosphate in the cytosol. ATP:pyridoxal 5'-phosphotransferase (EC 2.7.1.35), no gene assigned.
- ATP + Pyridoxol -> ADP + Pyridoxine phosphate in the cytosol. ATP:pyridoxal 5'-phosphotransferase (EC 2.7.1.35), no gene assigned.
- ATP + PM -> ADP + Pyridoxamine phosphate in the cytosol. ATP:pyridoxal 5'-phosphotransferase (EC 2.7.1.35), no gene assigned.
- 2-Oxoglutarate + 4-(Phosphonooxy)-threonine <-> L-Glutamate + 2-Oxo-3-hydroxy-4-phosphobutanoate in the cytosol. O-Phospho-4-hydroxy-L-threonine:2-oxoglutarate aminotransferase (EC 2.6.1.52), no gene assigned.
- H2O + 4-(Phosphonooxy)-threonine -> Phosphate + H+ + 4-Hydroxy-L-threonine in the cytosol. O-Phospho-4-hydroxy-L-threonine phospho-lyase (adding water) (EC 4.2.3.1), no gene assigned.
- NAD + 4-(Phosphonooxy)-threonine <-> NADH + H+ + 2-Amino-3-oxo-4-phosphonooxybutyrate in the cytosol. NAD-dependent threonine 4-phosphate dehydrogenase (EC 1.1.1.262), no gene assigned.
- H+ + 2-Amino-3-oxo-4-phosphonooxybutyrate -> CO2 + 3-Amino-2-oxopropyl phosphate in the cytosol. rxn05116, no gene assigned.

Subsystem: Vitamin B6 metabolism